Organism: Gallibacterium genomosp. 2. Proteins placed by automatic annotation (unreviewed entries).

Sub-pathway: menaquinol from 1,4-dihydroxy-2-naphthoate
Step 1 of 2: 1,4-dihydroxy-2-naphthoate polyprenyltransferase (EC 2.5.1.74). Genes: menA (P375_01240, A0A0A2XPV9)
  an all-trans-polyprenyl diphosphate + 1,4-dihydroxy-2-naphthoate + H(+) = a 2-demethylmenaquinol + CO2 + diphosphate [RHEA:26478]
Step 2 of 2: demethylmenaquinone methyltransferase (EC 2.1.1.163); 2-methoxy-6-polyprenyl-1,4-benzoquinol methylase (EC 2.1.1.201). Genes: ubiE (P375_09425, A0A0A2XEE3)
  a 2-demethylmenaquinol + S-adenosyl-L-methionine = a menaquinol + S-adenosyl-L-homocysteine + H(+) [RHEA:42640]
  a 2-methoxy-6-(all-trans-polyprenyl)benzene-1,4-diol + S-adenosyl-L-methionine = a 5-methoxy-2-methyl-3-(all-trans-polyprenyl)benzene-1,4-diol + S-adenosyl-L-homocysteine + H(+) [RHEA:28286]

Not placed at a step:
Member: o-succinylbenzoate synthase (EC 4.2.1.113). Genes: menC (P375_06555, A0A0A2Y368)
  (1R,6R)-6-hydroxy-2-succinyl-cyclohexa-2,4-diene-1-carboxylate = 2-succinylbenzoate + H2O [RHEA:10196]
Member: isochorismate synthase (EC 5.4.4.2). Genes: menF (P375_05160, A0A0A2Y573)
  chorismate = isochorismate [RHEA:18985]
Member: 2-succinyl-5-enolpyruvyl-6-hydroxy-3-cyclohexene-1-carboxylic-acid synthase (EC 2.2.1.9). Genes: menD (P375_05165, A0A0A2XPL7)
  isochorismate + 2-oxoglutarate + H(+) = 5-enolpyruvoyl-6-hydroxy-2-succinyl-cyclohex-3-ene-1-carboxylate + CO2 [RHEA:25593]
Member: 2-succinyl-6-hydroxy-2,4-cyclohexadiene-1-carboxylate synthase (EC 4.2.99.20). Genes: menH (P375_04320, A0A0A2XQQ8)
  5-enolpyruvoyl-6-hydroxy-2-succinyl-cyclohex-3-ene-1-carboxylate = (1R,6R)-6-hydroxy-2-succinyl-cyclohexa-2,4-diene-1-carboxylate + pyruvate [RHEA:25597]
Member: 1,4-dihydroxy-2-naphthoyl-CoA synthase (EC 4.1.3.36). Genes: menB (P375_04325, A0A0A2XKZ8)
  2-succinylbenzoyl-CoA + H(+) = 1,4-dihydroxy-2-naphthoyl-CoA + H2O [RHEA:26562]

Pathway: menaquinone biosynthesis (quinol/quinone metabolism) in Gallibacterium genomosp. 2.
